Sec pathway in Mycoplasmoides pneumoniae M129 ATCC 29342

Genome GCF_000027345.1 (Mycoplasmota); 6 of 9 orthologous groups present.

- SecA, Preprotein translocase subunit SecA (COG0653): MPN_RS01185 (WP_010874567.1, 808 aa)
- SecE, Preprotein translocase subunit SecE (COG0690): MPN_RS00375 (WP_010874425.1, 125 aa)
- SecY, Preprotein translocase subunit SecY (COG0201): MPN_RS01030 (WP_010874541.1, 477 aa)
- Srp, Signal recognition particle GTPase Srp/Ffh (COG0541): MPN_RS00340 (WP_010874418.1, 450 aa)
- FtsY, Signal recognition particle GTPase FtsY (COG0552): MPN_RS02410 (WP_010874781.1, 348 aa)
- YidC, Membrane protein insertase Oxa1/YidC/SpoIIIJ (COG0706): MPN_RS03830 (WP_010875037.1, 385 aa)
Not found in this genome: SecB (COG1952), SecG (COG1314), Oxa1 (COG1422)
